One subsystem of EMBL GEMs Marinobacter nitratireducens AK21, a genome-scale metabolic model of Marinobacter nitratireducens AK21: 11 reactions and 16 genes.
The model file names no subsystems; reactions are grouped by the subsystem or pathway that their identifiers have in BiGG, VMH, KEGG or MetaCyc, so a group may be only a fragment of its pathway.

- Acetate + ATP <=> Acetyl phosphate + ADP in the cytosol. Acetate kinase (EC 2.7.2.15), encoded by WP_036129319.1.
- Acetyl-CoA + Phosphate <=> Acetyl phosphate + Coenzyme A in the cytosol. Phosphotransacetylase (EC 2.3.1.8), encoded by WP_036129321.1.
- Acetate + ATP + Coenzyme A => Acetyl-CoA + AMP + Diphosphate in the cytosol. Acetyl-CoA synthetase (EC 6.2.1.1), encoded by WP_036131569.1 or WP_036133478.1.
- Acetol + H+ + Nicotinamide adenine dinucleotide phosphate - reduced => (S)-Propane-1,2-diol + Nicotinamide adenine dinucleotide phosphate in the cytosol. Aldose reductase (acetol), no gene assigned.
- Flavin adenine dinucleotide oxidized + L-Malate => Flavin adenine dinucleotide reduced + Oxaloacetate in the cytosol. (S)-Malate:(acceptor) oxidoreductase (EC 1.1.5.4), encoded by WP_036132457.1.
- H+ + Oxaloacetate => CO2 + Pyruvate in the cytosol. Oxaloacetate decarboxylase (EC 4.1.1.3), encoded by WP_036128478.1 or WP_036133849.1.
- D-Lactate + Nicotinamide adenine dinucleotide <=> H+ + Nicotinamide adenine dinucleotide - reduced + Pyruvate in the cytosol. D-lactate dehydrogenase (EC 1.1.1.28), encoded by WP_036127724.1.
- Coenzyme A + H+ + Pyruvate + Flavodoxin (oxidized) - obsolete => Acetyl-CoA + CO2 + Flavodoxin (reduced) - obsolete in the cytosol. Pyruvate flavodoxin oxidoreductase (EC 1.2.7.-, 1.2.7.1), encoded by (WP_036131678.1 and WP_081849471.1) or (WP_036134165.1 and WP_081849471.1).
- Reduced glutathione + D-Lactaldehyde + Nicotinamide adenine dinucleotide <=> H+ + (R)-S-Lactoylglutathione + Nicotinamide adenine dinucleotide - reduced in the cytosol. D-Lactaldehyde NAD+ oxidoreductase (glutathione-formylating), encoded by WP_036133877.1.
- Acetaldehyde + H+ + Nicotinamide adenine dinucleotide - reduced => Ethanol + Nicotinamide adenine dinucleotide in the cytosol. Alcohol dehydrogenase  reverse rxn  acetaldehyde   ethanol (EC 1.1.1.71), encoded by WP_036128911.1 or WP_036129416.1.
- Ethanol + Nicotinamide adenine dinucleotide <=> Acetaldehyde + H+ + Nicotinamide adenine dinucleotide - reduced in the cytosol. Alcohol dehydrogenase (ethanol) (EC 1.1.1.71), encoded by WP_036128911.1 or WP_036129416.1 or WP_036132493.1 or WP_036133347.1 or WP_036133877.1.

Genes: WP_036129319.1, WP_036131569.1, WP_036133478.1, WP_036128911.1, WP_036129416.1, WP_036132493.1, WP_036133347.1, WP_036133877.1, WP_036132457.1, WP_036127724.1, WP_036128478.1, WP_036133849.1, WP_036131678.1, WP_081849471.1, WP_036134165.1, WP_036129321.1

Subsystem: Pyruvate metabolism